Gut microbiome atlas model msp_1206: Selenocompound metabolism
Organism: unclassified Clostridiales 2 (metagenomic species pangenome msp_1206)
4 reactions.
The model file names no subsystems; reactions are grouped by the subsystem or pathway that their identifiers have in BiGG, VMH, KEGG or MetaCyc, so a group may be only a fragment of its pathway.

1. Selenomethionine methanethiol-lyase (deaminating) (rxn03263), EC 4.4.1.11
   H2O + Selenomethionine <=> NH3 + 2-Oxobutyrate + Methaneselenol  (cytosol)

2. O-Succinyl-L-homoserine succinate-lyase (adding cysteine) (rxn03383), EC 2.5.1.48
   Selenocysteine + O-Succinylhomoserine <=> Succinate + H+ + Selenocystathionine  (cytosol)

3. O-Phosphorylhomoserine succinate-lyase (adding cysteine) (rxn06820), EC 2.5.1.48
   Selenocysteine + O-Phosphorylhomoserine <=> Phosphate + H+ + Selenocystathionine  (cytosol)

4. Hydrogen selenide:NADP+ oxidoreductase (rxn11571), EC 1.8.1.-
   3 NADPH + 3 H+ + Selenite => 3 H2O + 3 NADP + Selenide  (cytosol)